EMBL GEMs Seinonella peptonophila DSM 44666: Pyruvate metabolism
Organism: Seinonella peptonophila DSM 44666
3 reactions and 1 gene.
The model file names no subsystems; reactions are grouped by the subsystem or pathway that their identifiers have in BiGG, VMH, KEGG or MetaCyc, so a group may be only a fragment of its pathway.

1. Acetyl-CoA synthetase (ACS), EC 6.2.1.1
   Acetate + ATP + Coenzyme A => Acetyl-CoA + AMP + Diphosphate  (cytosol)
   Genes: WP_084731190.1

2. Aldose reductase (acetol) (ALR3)
   Acetol + H+ + Nicotinamide adenine dinucleotide phosphate - reduced => (S)-Propane-1,2-diol + Nicotinamide adenine dinucleotide phosphate  (cytosol)

3. Lactate racemase (LacR), EC 5.1.2.1
   L-Lactate <=> D-Lactate  (cytosol)